Zymosterol biosynthesis in Macaca nemestrina

Class: Steroid biosynthesis. Proteins placed by automatic annotation (unreviewed entries).

Sub-pathway: zymosterol from lanosterol
Step 5 of 6: 3beta-hydroxysteroid 3-dehydrogenase (EC 1.1.1.270); 17beta-estradiol 17-dehydrogenase (EC 1.1.1.62); 3beta-(or 20alpha)-hydroxysteroid dehydrogenase (EC 1.1.1.210). Genes: ENSMNEG00000039039.1 (A0A2K6D5R1)
  a 3beta-hydroxysteroid + NADP(+) = a 3-oxosteroid + NADPH + H(+) [RHEA:34787]
  3-dehydro-4alpha-methylzymosterol + NADPH + H(+) = 4alpha-methylzymosterol + NADP(+) [RHEA:36379]
  17beta-estradiol + NADP(+) = estrone + NADPH + H(+) [RHEA:24616]
  zymosterone + NADPH + H(+) = zymosterol + NADP(+) [RHEA:33459]
  5alpha-cholest-8-en-3-one + NADPH + H(+) = 5alpha-cholest-8-en-3beta-ol + NADP(+) [RHEA:46852]
  4alpha-methyl-5alpha-cholest-8-en-3-one + NADPH + H(+) = 4alpha-methyl-5alpha-cholest-8-en-3beta-ol + NADP(+) [RHEA:46832]
  5alpha-androstane-3beta,17beta-diol + NADP(+) = 17beta-hydroxy-5alpha-androstan-3-one + NADPH + H(+) [RHEA:16297]
  4alpha-methyl-5alpha-cholest-7-en-3beta-ol + NADP(+) = 4alpha-methyl-5alpha-cholest-7-en-3-one + NADPH + H(+) [RHEA:18409]
Step 5 of 6: 3beta-hydroxysteroid 3-dehydrogenase (EC 1.1.1.270); 17beta-estradiol 17-dehydrogenase (EC 1.1.1.62); 3beta-(or 20alpha)-hydroxysteroid dehydrogenase (EC 1.1.1.210). Genes: ENSMNEG00000039039.1 (A0A2K6D5P3)
  a 3beta-hydroxysteroid + NADP(+) = a 3-oxosteroid + NADPH + H(+) [RHEA:34787]
  3-dehydro-4alpha-methylzymosterol + NADPH + H(+) = 4alpha-methylzymosterol + NADP(+) [RHEA:36379]
  17beta-estradiol + NADP(+) = estrone + NADPH + H(+) [RHEA:24616]
  5alpha-cholest-8-en-3-one + NADPH + H(+) = 5alpha-cholest-8-en-3beta-ol + NADP(+) [RHEA:46852]
  zymosterone + NADPH + H(+) = zymosterol + NADP(+) [RHEA:33459]
  4alpha-methyl-5alpha-cholest-8-en-3-one + NADPH + H(+) = 4alpha-methyl-5alpha-cholest-8-en-3beta-ol + NADP(+) [RHEA:46832]
  5alpha-androstane-3beta,17beta-diol + NADP(+) = 17beta-hydroxy-5alpha-androstan-3-one + NADPH + H(+) [RHEA:16297]
  4alpha-methyl-5alpha-cholest-7-en-3beta-ol + NADP(+) = 4alpha-methyl-5alpha-cholest-7-en-3-one + NADPH + H(+) [RHEA:18409]
Step 5 of 6: 3beta-hydroxysteroid 3-dehydrogenase (EC 1.1.1.270); 3beta-(or 20alpha)-hydroxysteroid dehydrogenase (EC 1.1.1.210); 17beta-estradiol 17-dehydrogenase (EC 1.1.1.62). Genes: ENSMNEG00000039039.1 (A0A2K6D5M9)
  a 3beta-hydroxysteroid + NADP(+) = a 3-oxosteroid + NADPH + H(+) [RHEA:34787]
  3-dehydro-4alpha-methylzymosterol + NADPH + H(+) = 4alpha-methylzymosterol + NADP(+) [RHEA:36379]
  zymosterone + NADPH + H(+) = zymosterol + NADP(+) [RHEA:33459]
  4alpha-methyl-5alpha-cholest-8-en-3-one + NADPH + H(+) = 4alpha-methyl-5alpha-cholest-8-en-3beta-ol + NADP(+) [RHEA:46832]
  5alpha-androstane-3beta,17beta-diol + NADP(+) = 17beta-hydroxy-5alpha-androstan-3-one + NADPH + H(+) [RHEA:16297]
  17beta-estradiol + NADP(+) = estrone + NADPH + H(+) [RHEA:24616]
  5alpha-cholest-8-en-3-one + NADPH + H(+) = 5alpha-cholest-8-en-3beta-ol + NADP(+) [RHEA:46852]
  4alpha-methyl-5alpha-cholest-7-en-3beta-ol + NADP(+) = 4alpha-methyl-5alpha-cholest-7-en-3-one + NADPH + H(+) [RHEA:18409]
